Path2Models BMID000000141336: Linoleic acid metabolism
Organism: Ricinus communis
3 reactions and 12 genes.
The model assigns no subsystems; reactions are grouped by the KEGG pathway of their KEGG reaction, so a group may be only a fragment of its pathway. Arrows are two-way because the pipeline did not curate directions.

- linoleate + dioxygen <=> 13(S)-HPODE(1-) in the intracellular. Linoleate:oxygen 13-oxidoreductase (EC 1.13.11.12, 1.13.11.31, 1.13.11.33), encoded by LOC8287142 or LOC8279511 or RCOM_0937100 or LOC8278422 or LOC8287572 or LOC8274394 or LOC8259705. KEGG R03626.
- linoleate + 1-acylglycerophosphocholine <=> a 1,2-diacyl-sn-glycero-3-phosphocholine + H2O in the intracellular. Phosphatidylcholine 2-acylhydrolase (EC 3.1.1.4), encoded by LOC8268026 or LOC8289506. KEGG R07064.
- linoleate + dioxygen <=> (9S,10E,12Z)-9-hydroperoxyoctadeca-10,12-dienoate in the intracellular. linoleate:oxygen 9-oxidoreductase (EC 1.13.11.58), encoded by LOC8258686 or LOC8261460 or LOC8285570. KEGG R07057.